Pathway: Nucleocytoplasmic transport - Bucephala clangula (common goldeneye)
KEGG pathway bcla03013
Organism: Bucephala clangula (common goldeneye) (Eukaryotes > Animals > Birds > Anseriformes)
The steps and any description are KEGG's general ones. This genome's genes are matched to them by orthology.
Only part of this genome's gene assignments is listed here.
Class: Genetic Information Processing > Translation

The exchange of molecules between the nucleus and cytoplasm is mediated through nuclear pore complexes (NPCs) embedded in the nuclear envelope. The NPC is composed of highly conserved, distinct structural modules: the inner pore ring, the cytoplasmic and nuclear rings as well as the cytoplasmic filaments and the nuclear basket. Nuclear transport receptors (e.g. importins and exportins) mediate translocation of cargos through the NPC. Cargo proteins harbouring a nuclear export signal (NES) bind to exportins and Ran-GTP to form an export complex in the nucleoplasm. Nuclear export of bulk mRNA is provided by the non-karyopherin transport proteins TAP-p15 in a Ran-GTP-independent manner. Several EJC factors are known to function in mRNA export.

Genes:
EEF1A1 (308440626): elongation factor 1-alpha [K03231]
EEF1A2 (308450082): elongation factor 1-alpha [K03231]
NMD3 (308447461): 60S ribosomal export protein NMD3 [K07562]
UBE2I (308449527): ubiquitin-conjugating enzyme E2 I [K10577]
RBM8A (308454244): RNA-binding protein 8A [K12876]
MAGOH (308446688): protein mago nashi [K12877]
THOC1 (308441510): THO complex subunit 1 [K12878]
THOC2 (308448712): THO complex subunit 2 [K12879]
THOC3 (308449438): THO complex subunit 3 [K12880]
NCBP1 (308455400): nuclear cap-binding protein subunit 1 [K12882]
EIF4A3 (308451352): ATP-dependent RNA helicase [K13025; EC 5.6.2.7]
SRRM1 (308452438): serine/arginine repetitive matrix protein 1 [K13171]
THOC5 (308450579): THO complex subunit 5 [K13174]
THOC7 (308447809): THO complex subunit 7 [K13176]
SEC13 (308447805): protein transport protein SEC13 [K14004]
NXT2 (308449044): NTF2-related export protein 1/2 [K14285]
XPO5 (308455587): exportin-5 [K14289]
XPO1 (308456983): exportin-1 [K14290]
NUP50 (308442064): nuclear pore complex protein Nup50 [K14295]
NUP153 (308443470): nuclear pore complex protein Nup153 [K14296]
SEH1L (308441025): nucleoporin SEH1 [K14299]
NUP133 (308451358): nuclear pore complex protein Nup133 [K14300]
NUP107 (308441793): nuclear pore complex protein Nup107 [K14301]
NUP160 (308444355): nuclear pore complex protein Nup160 [K14303]
NUP62CL (308449060): nuclear pore complex protein Nup62 [K14306]
NUP58 (308450500): nucleoporin p58/p45 [K14307]
NUP93 (308448340): nuclear pore complex protein Nup93 [K14309]
NUP188 (308451091): nuclear pore complex protein Nup188 [K14311]
NUP155 (308455556): nuclear pore complex protein Nup155 [K14312]
NUP210 (308447670): nuclear pore complex protein Nup210 [K14314]
NUP210L (308454114): nuclear pore complex protein Nup210 [K14314]
NDC1 (308446786): nucleoporin NDC1 [K14315]
LOC308451720 (308451720): nuclear pore complex protein Nup121 [K14316]
RANGAP1 (308441882): Ran GTPase-activating protein 1 [K14319]
RNPS1 (308449572): RNA-binding protein with serine-rich domain 1 [K14325]
UPF1 (308453229): regulator of nonsense transcripts 1 [K14326; EC 5.6.2.5, 5.6.2.3]
UPF2 (308441781): regulator of nonsense transcripts 2 [K14327]
KPNA6 (308452400): importin subunit alpha-6/7 [K15042]
KPNA5 (308457319): importin subunit alpha-6/7 [K15042]
KPNA7 (308449771): importin subunit alpha-1/8 [K15043]
KPNA2 (308450846): importin subunit alpha-1/8 [K15043]
TNPO3 (308441827): transportin-3 [K15436]
CSE1L (308450070): exportin-2 (importin alpha re-exporter) [K18423]
LOC308451980 (308451980): ATP-dependent RNA helicase DDX19/DBP5 [K18655; EC 5.6.2.7]
GLE1 (308451398): nucleoporin GLE1 [K18723]
IPO7 (308445170): importin-7 [K20223]
TMEM33 (308443396): transmembrane protein 33 [K20724]
KPNA3 (308441191): importin subunit alpha-4/3 [K23583]
KPNA4 (308447432): importin subunit alpha-4/3 [K23583]
AHCTF1 (308456364): protein ELYS [K25129]
XPO6 (308449850): exportin-6 [K25204]
